Organism: Propioniciclava coleopterorum. Proteins placed by automatic annotation (unreviewed entries).

Member: 3-isopropylmalate dehydratase (EC 4.2.1.33). Genes: leuC (G7070_15240, A0A6G7Y9H5)
  (2R,3S)-3-isopropylmalate = (2S)-2-isopropylmalate [RHEA:32287]

Pathway: propanoate degradation (organic acid metabolism) in Propioniciclava coleopterorum.
